DNA replication in Streptococcus salivarius K12

Class: Genetic information processing. Proteins placed by automatic annotation (unreviewed entries).

Member: ribonucleoside-diphosphate reductase (EC 1.17.4.1). Genes: RSSL_02022 (J7SII9), RSSL_02023 (J7THV4)
  a 2'-deoxyribonucleoside 5'-diphosphate + [thioredoxin]-disulfide + H2O = a ribonucleoside 5'-diphosphate + [thioredoxin]-dithiol [RHEA:23252]
